L-phenylalanine degradation in Flavobacterium hydrocarbonoxydans

Class: Amino-acid degradation. Proteins placed by automatic annotation (unreviewed entries).

Other members. Genes: fahA (GON26_07335, A0A6I4NI15)
